Target: F1LR29
Organism: Rattus norvegicus (translated from human by orthology)
Evidence: text mining, prediction, high-throughput screens or automatic expansion of pathway diagrams; not curated as such by hand
Identifier: F1LR29

Text-mined or predicted regulation:
- Transcription factors without a cited paper, each regulates transcription of F1LR29: A0A0G2JXN7, Batf, Bcl11a, E2f6, Ebf1, Ep300, Mef2a, Nfkb1, Pax5, Spi1, Taf1, Tbp, Tcf12 [ENCODE-distal]; A0A8I5ZMQ8 [ENCODE-distal, HOCOMOCO, PAZAR, DoRothEA confidence C]; A0A8I5ZMT2 [ARACNe-GTEx, ReMap, DoRothEA confidence C]; A6IUK8 [JASPAR, ReMap, DoRothEA confidence C]; A6JDG0, Elf3, Hnf1b, Klf6, Runx2, Smad3, Sox10, Tp63, Znf750 [ReMap, DoRothEA confidence D]; Egr1 [ENCODE-distal, PAZAR, DoRothEA confidence D]; Esr1, Ets1, Foxa1, Gata2, Gata3, Hnf4a, Mitf, Prdm14, Tfap2c [PAZAR, DoRothEA confidence D]; Runx1 [HOCOMOCO, PAZAR, DoRothEA confidence C]; Tp53 [JASPAR, PAZAR, ReMap, DoRothEA confidence B]